# Carbohydrate metabolism > oxidative pentose phosphate pathway

Organism: Amborella trichopoda
Source: MapMan bin assignment (PLAZA 5.0)

Carbohydrate metabolism > oxidative pentose phosphate pathway > oxidative phase (10):
- ATR0582G210
- ATR0598G113
- ATR0620G022
- ATR0684G139
- ATR0693G155
- ATR0751G092
- ATR0824G262
- ATR0827G007
- ATR0827G139
- ATR0827G168

Carbohydrate metabolism > oxidative pentose phosphate pathway > non-oxidative phase (8):
- ATR0582G307
- ATR0326G046
- ATR0665G255
- ATR0561G092
- ATR0730G032
- ATR0680G141
- ATR0680G392
- ATR0763G220

Identifier: 3.9
Parent bin: Carbohydrate metabolism
Child terms with annotated genes: Carbohydrate metabolism > oxidative pentose phosphate pathway > oxidative phase (10); Carbohydrate metabolism > oxidative pentose phosphate pathway > non-oxidative phase (8)
